Cell Envelope Biosynthesis in Corallococcus coralloides DSM 2259
Subsystem of EMBL GEMs Corallococcus coralloides DSM 2259, a genome-scale metabolic model of Corallococcus coralloides DSM 2259. It holds 112 reactions and 58 genes.
The model file names no subsystems; reactions are grouped by the subsystem or pathway that their identifiers have in BiGG, VMH, KEGG or MetaCyc, so a group may be only a fragment of its pathway.

1. 3-oxoacyl-[acyl-carrier-protein] reductase (n-C4:0) (3OAR40), EC 1.1.1.100
   Acetoacetyl-ACP + H+ + NADPH <=> (3R)-3-Hydroxyacyl-[acyl-carrier protein] + NADP+  (cytosol)
   Genes: WP_014393569.1 or WP_014393852.1 or WP_014395451.1 or WP_014397382.1 or WP_014399459.1

2. 3-hydroxyacyl-[acyl-carrier-protein] dehydratase (n-C4:0) (3HAD40), EC 4.2.1.58
   (3R)-3-Hydroxyacyl-[acyl-carrier protein] => But-2-enoyl-[acyl-carrier protein] + H2O  (cytosol)
   Genes: WP_014398643.1 or WP_043323005.1

3. Enoyl-[acyl-carrier-protein] reductase (NADH) (n-C4:0) (EAR40x), EC 2.3.1.-
   But-2-enoyl-[acyl-carrier protein] + H+ + NADH => Butyryl-ACP (n-C4:0ACP) + NAD+  (cytosol)
   Genes: WP_014393393.1

4. 3-oxoacyl-[acyl-carrier-protein] synthase (n-C6:0) (3OAS60), EC 2.3.1.86
   Butyryl-ACP (n-C4:0ACP) + H+ + Malonyl-[acyl-carrier protein] => 3-Oxohexanoyl-[acyl-carrier protein] + Acyl carrier protein + CO2  (cytosol)
   Genes: WP_014395324.1 or WP_014395449.1 or WP_014395453.1 or WP_014398652.1 or WP_014398655.1 or WP_014400603.1 or WP_052313148.1

5. 3-oxoacyl-[acyl-carrier-protein] reductase (n-C6:0) (3OAR60), EC 2.3.1.86
   3-Oxohexanoyl-[acyl-carrier protein] + H+ + NADPH <=> (R)-3-Hydroxyhexanoyl-[acyl-carrier protein] + NADP+  (cytosol)
   Genes: WP_014393569.1 or WP_014393852.1 or WP_014395451.1 or WP_014397382.1 or WP_014399459.1

6. 3-hydroxyacyl-[acyl-carrier-protein] dehydratase (n-C6:0) (3HAD60), EC 4.2.1.59
   (R)-3-Hydroxyhexanoyl-[acyl-carrier protein] => H2O + Trans-Hex-2-enoyl-[acyl-carrier protein]  (cytosol)
   Genes: WP_014398643.1 or WP_043323005.1

7. Enoyl-[acyl-carrier-protein] reductase (NADH) (n-C6:0) (EAR60x), EC 2.3.1.-
   H+ + NADH + Trans-Hex-2-enoyl-[acyl-carrier protein] => Hexanoyl-ACP (n-C6:0ACP) + NAD+  (cytosol)
   Genes: WP_014393393.1

8. 3-oxoacyl-[acyl-carrier-protein] synthase (n-C8:0) (3OAS80), EC 2.3.1.86
   H+ + Hexanoyl-ACP (n-C6:0ACP) + Malonyl-[acyl-carrier protein] => 3-Oxooctanoyl-[acyl-carrier protein] + Acyl carrier protein + CO2  (cytosol)
   Genes: WP_014395324.1 or WP_014395449.1 or WP_014395453.1 or WP_014398652.1 or WP_014398655.1 or WP_014400603.1 or WP_052313148.1

9. 3-oxoacyl-[acyl-carrier-protein] reductase (n-C8:0) (3OAR80), EC 2.3.1.86
   3-Oxooctanoyl-[acyl-carrier protein] + H+ + NADPH <=> (R)-3-Hydroxyoctanoyl-[acyl-carrier protein] + NADP+  (cytosol)
   Genes: WP_014393569.1 or WP_014393852.1 or WP_014395451.1 or WP_014397382.1 or WP_014399459.1

10. 3-hydroxyacyl-[acyl-carrier-protein] dehydratase (n-C8:0) (3HAD80), EC 4.2.1.59
   (R)-3-Hydroxyoctanoyl-[acyl-carrier protein] => H2O + Trans-Oct-2-enoyl-[acyl-carrier protein]  (cytosol)
   Genes: WP_014398643.1 or WP_043323005.1

11. Enoyl-[acyl-carrier-protein] reductase (NADH) (n-C8:0) (EAR80x), EC 2.3.1.-
   H+ + NADH + Trans-Oct-2-enoyl-[acyl-carrier protein] => NAD+ + Octanoyl-ACP (n-C8:0ACP)  (cytosol)
   Genes: WP_014393393.1

12. 3-oxoacyl-[acyl-carrier-protein] synthase (n-C10:0) (3OAS100), EC 2.3.1.86
   H+ + Malonyl-[acyl-carrier protein] + Octanoyl-ACP (n-C8:0ACP) => 3-Oxodecanoyl-[acyl-carrier protein] + Acyl carrier protein + CO2  (cytosol)
   Genes: WP_014395324.1 or WP_014395449.1 or WP_014395453.1 or WP_014398652.1 or WP_014398655.1 or WP_014400603.1 or WP_052313148.1

13. 3-oxoacyl-[acyl-carrier-protein] reductase (n-C10:0) (3OAR100), EC 2.3.1.86
   3-Oxodecanoyl-[acyl-carrier protein] + H+ + NADPH <=> (R)-3-Hydroxydecanoyl-[acyl-carrier protein] + NADP+  (cytosol)
   Genes: WP_014393569.1 or WP_014393852.1 or WP_014395451.1 or WP_014397382.1 or WP_014399459.1

14. 3-hydroxyacyl-[acyl-carrier-protein] dehydratase (n-C10:0) (3HAD100), EC 4.2.1.59
   (R)-3-Hydroxydecanoyl-[acyl-carrier protein] => H2O + Trans-Dec-2-enoyl-[acyl-carrier protein]  (cytosol)
   Genes: WP_014398643.1 or WP_043323005.1

15. Enoyl-[acyl-carrier-protein] reductase (NADH) (n-C10:0) (EAR100x), EC 2.3.1.-
   H+ + NADH + Trans-Dec-2-enoyl-[acyl-carrier protein] => Decanoyl-ACP (n-C10:0ACP) + NAD+  (cytosol)
   Genes: WP_014393393.1

16. 3-oxoacyl-[acyl-carrier-protein] synthase (n-C12:0) (3OAS120), EC 2.3.1.86
   Decanoyl-ACP (n-C10:0ACP) + H+ + Malonyl-[acyl-carrier protein] => 3-Oxododecanoyl-[acyl-carrier protein] + Acyl carrier protein + CO2  (cytosol)
   Genes: WP_014395324.1 or WP_014395449.1 or WP_014395453.1 or WP_014398652.1 or WP_014398655.1 or WP_014400603.1 or WP_052313148.1

17. 3-oxoacyl-[acyl-carrier-protein] reductase (n-C12:0) (3OAR120), EC 2.3.1.86
   3-Oxododecanoyl-[acyl-carrier protein] + H+ + NADPH <=> (R)-3-Hydroxydodecanoyl-[acyl-carrier protein] + NADP+  (cytosol)
   Genes: WP_014393569.1 or WP_014393852.1 or WP_014395451.1 or WP_014397382.1 or WP_014399459.1

18. 3-hydroxyacyl-[acyl-carrier-protein] dehydratase (n-C12:0) (3HAD120), EC 4.2.1.59
   (R)-3-Hydroxydodecanoyl-[acyl-carrier protein] => H2O + Trans-Dodec-2-enoyl-[acyl-carrier protein]  (cytosol)
   Genes: WP_014398643.1 or WP_043323005.1

19. Enoyl-[acyl-carrier-protein] reductase (NADH) (n-C12:0) (EAR120x), EC 2.3.1.-
   H+ + NADH + Trans-Dodec-2-enoyl-[acyl-carrier protein] => Dodecanoyl-ACP (n-C12:0ACP) + NAD+  (cytosol)
   Genes: WP_014393393.1

20. 3-oxoacyl-[acyl-carrier-protein] synthase (n-C14:0) (3OAS140), EC 2.3.1.86
   Dodecanoyl-ACP (n-C12:0ACP) + H+ + Malonyl-[acyl-carrier protein] => 3-Oxotetradecanoyl-[acyl-carrier protein] + Acyl carrier protein + CO2  (cytosol)
   Genes: WP_014395324.1 or WP_014395449.1 or WP_014395453.1 or WP_014398652.1 or WP_014398655.1 or WP_014400603.1 or WP_052313148.1

21. 3-oxoacyl-[acyl-carrier-protein] reductase (n-C14:0) (3OAR140), EC 2.3.1.86
   3-Oxotetradecanoyl-[acyl-carrier protein] + H+ + NADPH <=> (R)-3-Hydroxytetradecanoyl-[acyl-carrier protein] + NADP+  (cytosol)
   Genes: WP_014393569.1 or WP_014393852.1 or WP_014395451.1 or WP_014397382.1 or WP_014399459.1

22. 3-hydroxyacyl-[acyl-carrier-protein] dehydratase (n-C14:0) (3HAD140), EC 4.2.1.59
   (R)-3-Hydroxytetradecanoyl-[acyl-carrier protein] => H2O + Trans-Tetradec-2-enoyl-[acyl-carrier protein]  (cytosol)
   Genes: WP_014398643.1 or WP_043323005.1

23. Enoyl-[acyl-carrier-protein] reductase (NADH) (n-C14:0) (EAR140x), EC 2.3.1.-
   H+ + NADH + Trans-Tetradec-2-enoyl-[acyl-carrier protein] => Myristoyl-ACP (n-C14:0ACP) + NAD+  (cytosol)
   Genes: WP_014393393.1

24. 3-oxoacyl-[acyl-carrier-protein] synthase (n-C16:0) (3OAS160), EC 2.3.1.86
   H+ + Malonyl-[acyl-carrier protein] + Myristoyl-ACP (n-C14:0ACP) => 3-Oxohexadecanoyl-[acyl-carrier protein] + Acyl carrier protein + CO2  (cytosol)
   Genes: WP_014395324.1 or WP_014395449.1 or WP_014395453.1 or WP_014398652.1 or WP_014398655.1 or WP_014400603.1 or WP_052313148.1

25. 3-oxoacyl-[acyl-carrier-protein] reductase (n-C16:0) (3OAR160), EC 2.3.1.86
   3-Oxohexadecanoyl-[acyl-carrier protein] + H+ + NADPH <=> R-3-hydroxypalmitoyl-[acyl-carrier protein] + NADP+  (cytosol)
   Genes: WP_014393569.1 or WP_014393852.1 or WP_014395451.1 or WP_014397382.1 or WP_014399459.1

26. 3-hydroxyacyl-[acyl-carrier-protein] dehydratase (n-C16:0) (3HAD160), EC 4.2.1.59
   R-3-hydroxypalmitoyl-[acyl-carrier protein] => H2O + Trans-Hexadec-2-enoyl-[acyl-carrier protein]  (cytosol)
   Genes: WP_014398643.1 or WP_043323005.1

27. Enoyl-[acyl-carrier-protein] reductase (NADH) (n-C16:0) (EAR160x), EC 1.3.1.9
   H+ + NADH + Trans-Hexadec-2-enoyl-[acyl-carrier protein] => NAD+ + Palmitoyl-ACP (n-C16:0ACP)  (cytosol)
   Genes: WP_014393393.1

28. 3-oxoacyl-[acyl-carrier-protein] synthase (n-C18:0) (3OAS180), EC 2.3.1.41
   H+ + Malonyl-[acyl-carrier protein] + Palmitoyl-ACP (n-C16:0ACP) => 3-Oxooctadecanoyl-[acyl-carrier protein] + Acyl carrier protein + CO2  (cytosol)
   Genes: WP_014395324.1 or WP_014395449.1 or WP_014395453.1 or WP_014398652.1 or WP_014398655.1 or WP_014400603.1 or WP_052313148.1

29. 3-oxoacyl-[acyl-carrier-protein] reductase (n-C18:0) (3OAR180), EC 1.1.1.100
   3-Oxooctadecanoyl-[acyl-carrier protein] + H+ + NADPH <=> (R)-3-Hydroxyoctadecanoyl-[acyl-carrier protein] + NADP+  (cytosol)
   Genes: WP_014393569.1 or WP_014393852.1 or WP_014395451.1 or WP_014397382.1 or WP_014399459.1

30. 3-hydroxyacyl-[acyl-carrier-protein] dehydratase (n-C18:0) (3HAD180), EC 4.2.1.61
   (R)-3-Hydroxyoctadecanoyl-[acyl-carrier protein] => H2O + Trans-octadec-2-enoyl-[acyl-carrier protein]  (cytosol)
   Genes: WP_014398643.1 or WP_043323005.1

31. Enoyl-[acyl-carrier-protein] reductase (NADH) (n-C18:0) (EAR180x), EC 1.3.1.9
   H+ + NADH + Trans-octadec-2-enoyl-[acyl-carrier protein] => NAD+ + Octadecanoyl-ACP (n-C18:0ACP)  (cytosol)
   Genes: WP_014393393.1

32. Acyl-[acyl-carrier-protein] synthetase (n-C14:0) (AACPS1), EC 6.2.1.20
   Acyl carrier protein + ATP + Tetradecanoate (n-C14:0) => AMP + Myristoyl-ACP (n-C14:0ACP) + Diphosphate  (cytosol)
   Genes: WP_014394384.1 or WP_014400515.1

33. Acyl-[acyl-carrier-protein] synthetase  (n-C14:1) (AACPS2), EC 6.2.1.20
   Acyl carrier protein + ATP + Tetradecenoate (n-C14:1) => AMP + Diphosphate + Cis-tetradec-7-enoyl-[acyl-carrier protein] (n-C14:1)  (cytosol)
   Genes: WP_014394384.1 or WP_014400515.1

34. 3-oxoacyl-[acyl-carrier-protein] synthase (n-C16:1) (3OAS161), EC 2.3.1.41
   H+ + Malonyl-[acyl-carrier protein] + Cis-tetradec-7-enoyl-[acyl-carrier protein] (n-C14:1) => 3-oxo-cis-palm-9-eoyl-[acyl-carrier protein] + Acyl carrier protein + CO2  (cytosol)
   Genes: WP_014395449.1 or WP_014395453.1 or WP_014398652.1 or WP_014398655.1 or WP_014400603.1 or WP_052313148.1

35. 3-oxoacyl-[acyl-carrier-protein] reductase (n-C16:1) (3OAR161), EC 1.1.1.100
   3-oxo-cis-palm-9-eoyl-[acyl-carrier protein] + H+ + NADPH => (R)-3-hydroxy-cis-palm-9-eoyl-[acyl-carrier protein] + NADP+  (cytosol)
   Genes: WP_014393569.1 or WP_014393852.1 or WP_014395451.1 or WP_014397382.1 or WP_014399459.1

36. 3-hydroxyacyl-[acyl-carrier-protein] dehydratase (n-C16:1) (3HAD161), EC 4.2.1.61
   (R)-3-hydroxy-cis-palm-9-eoyl-[acyl-carrier protein] => H2O + Trans-3-cis-9-palmitoleoyl-[acyl-carrier protein]  (cytosol)
   Genes: WP_014398643.1 or WP_043323005.1

37. Enoyl-[acyl-carrier-protein] reductase (NADH) (n-C16:1) (EAR161x), EC 1.3.1.9
   H+ + NADH + Trans-3-cis-9-palmitoleoyl-[acyl-carrier protein] => Cis-hexadec-9-enoyl-[acyl-carrier protein] (n-C16:1) + NAD+  (cytosol)
   Genes: WP_014393393.1

38. 3-oxoacyl-[acyl-carrier-protein] synthase (n-C18:1) (3OAS181), EC 2.3.1.179
   H+ + Cis-hexadec-9-enoyl-[acyl-carrier protein] (n-C16:1) + Malonyl-[acyl-carrier protein] => 3-oxo-cis-vacc-11-enoyl-[acyl-carrier protein] + Acyl carrier protein + CO2  (cytosol)
   Genes: WP_014395324.1 or WP_014395449.1 or WP_014395453.1 or WP_014398652.1 or WP_014398655.1 or WP_014400603.1 or WP_052313148.1

39. 3-oxoacyl-[acyl-carrier-protein] reductase (n-C18:1) (3OAR181), EC 1.1.1.100
   3-oxo-cis-vacc-11-enoyl-[acyl-carrier protein] + H+ + NADPH => (R)-3-hydroxy-cis-vacc-11-enoyl-[acyl-carrier protein] + NADP+  (cytosol)
   Genes: WP_014393569.1 or WP_014393852.1 or WP_014395451.1 or WP_014397382.1 or WP_014399459.1

40. 3-hydroxyacyl-[acyl-carrier-protein] dehydratase (n-C18:1) (3HAD181), EC 4.2.1.61
   (R)-3-hydroxy-cis-vacc-11-enoyl-[acyl-carrier protein] => H2O + Trans-3-cis-11-vacceoyl-[acyl-carrier protein]  (cytosol)
   Genes: WP_014398643.1 or WP_043323005.1

41. Enoyl-[acyl-carrier-protein] reductase (NADH) (n-C18:1) (EAR181x), EC 1.3.1.9
   H+ + NADH + Trans-3-cis-11-vacceoyl-[acyl-carrier protein] => NAD+ + Cis-octadec-11-enoyl-[acyl-carrier protein] (n-C18:1)  (cytosol)
   Genes: WP_014393393.1

42. Acyl-[acyl-carrier-protein] synthetase  (n-C16:0) (AACPS3), EC 6.2.1.20
   Acyl carrier protein + ATP + Hexadecanoate (n-C16:0) => AMP + Palmitoyl-ACP (n-C16:0ACP) + Diphosphate  (cytosol)
   Genes: WP_014394384.1 or WP_014400515.1

43. Acyl-[acyl-carrier-protein] synthetase  (n-C16:1) (AACPS4)
   Acyl carrier protein + ATP + Hexadecenoate (n-C16:1) => AMP + Cis-hexadec-9-enoyl-[acyl-carrier protein] (n-C16:1) + Diphosphate  (cytosol)
   Genes: WP_014394384.1 or WP_014400515.1

44. Acyl-[acyl-carrier-protein] synthetase  (n-C18:1) (AACPS5)
   Acyl carrier protein + ATP + Octadecenoate (n-C18:1) => AMP + Cis-octadec-11-enoyl-[acyl-carrier protein] (n-C18:1) + Diphosphate  (cytosol)
   Genes: WP_014394384.1 or WP_014400515.1

45. Acyl-[acyl-carrier-protein] synthetase  (n-C18:0) (AACPS6), EC 6.2.1.20
   Acyl carrier protein + ATP + Octadecanoate (n-C18:0) => AMP + Octadecanoyl-ACP (n-C18:0ACP) + Diphosphate  (cytosol)
   Genes: WP_014394384.1 or WP_014400515.1

46. Acyl-[acyl-carrier-protein] synthetase  (n-C12:0) (AACPS7), EC 6.2.1.
   Acyl carrier protein + ATP + Dodecanoate (n-C12:0) => AMP + Dodecanoyl-ACP (n-C12:0ACP) + Diphosphate  (cytosol)
   Genes: WP_014394384.1 or WP_014400515.1

47. Acyl-[acyl-carrier-protein] synthetase  (n-C10:0) (AACPS8), EC 6.2.1.20
   Acyl carrier protein + ATP + Decanoate (n-C10:0) => AMP + Decanoyl-ACP (n-C10:0ACP) + Diphosphate  (cytosol)
   Genes: WP_014394384.1 or WP_014400515.1

48. Acyl-[acyl-carrier-protein] synthetase  (n-C8:0) (AACPS9), EC 6.2.1.
   Acyl carrier protein + ATP + Octanoate (n-C8:0) => AMP + Octanoyl-ACP (n-C8:0ACP) + Diphosphate  (cytosol)
   Genes: WP_014394384.1 or WP_014400515.1

49. Trans-2-decenoyl-ACP isomerase (T2DECAI)
   Trans-Dec-2-enoyl-[acyl-carrier protein] <=> Cis-dec-3-enoyl-[acyl-carrier protein] (n-C10:1)  (cytosol)
   Genes: WP_043323005.1

50. 3-oxoacyl-[acyl-carrier-protein] synthase (n-C12:1) (3OAS121), EC 2.3.1.41
   Cis-dec-3-enoyl-[acyl-carrier protein] (n-C10:1) + H+ + Malonyl-[acyl-carrier protein] => 3-oxo-cis-dodec-5-enoyl-[acyl-carrier protein] + Acyl carrier protein + CO2  (cytosol)
   Genes: WP_014395449.1 or WP_014395453.1 or WP_014398652.1 or WP_014398655.1 or WP_014400603.1 or WP_052313148.1

51. 3-oxoacyl-[acyl-carrier-protein] reductase (n-C12:1) (3OAR121), EC 1.1.1.100
   3-oxo-cis-dodec-5-enoyl-[acyl-carrier protein] + H+ + NADPH => (R)-3-hydroxy-cis-dodec-5-enoyl-[acyl-carrier protein] + NADP+  (cytosol)
   Genes: WP_014393569.1 or WP_014393852.1 or WP_014395451.1 or WP_014397382.1 or WP_014399459.1

52. 3-hydroxyacyl-[acyl-carrier-protein] dehydratase (n-C12:1) (3HAD121), EC 4.2.1.61
   (R)-3-hydroxy-cis-dodec-5-enoyl-[acyl-carrier protein] => H2O + Trans-3-cis-5-dodecenoyl-[acyl-carrier protein]  (cytosol)
   Genes: WP_014398643.1 or WP_043323005.1

53. Enoyl-[acyl-carrier-protein] reductase (NADH) (n-C12:1) (EAR121x), EC 1.3.1.9
   H+ + NADH + Trans-3-cis-5-dodecenoyl-[acyl-carrier protein] => Cis-dodec-5-enoyl-[acyl-carrier protein] (n-C12:1) + NAD+  (cytosol)
   Genes: WP_014393393.1

54. 3-oxoacyl-[acyl-carrier-protein] synthase (n-C14:1) (3OAS141), EC 2.3.1.41
   Cis-dodec-5-enoyl-[acyl-carrier protein] (n-C12:1) + H+ + Malonyl-[acyl-carrier protein] => 3-oxo-cis-myristol-7-eoyl-[acyl-carrier protein] + Acyl carrier protein + CO2  (cytosol)
   Genes: WP_014395449.1 or WP_014395453.1 or WP_014398652.1 or WP_014398655.1 or WP_014400603.1 or WP_052313148.1

55. 3-oxoacyl-[acyl-carrier-protein] reductase (n-C14:1) (3OAR141), EC 1.1.1.100
   3-oxo-cis-myristol-7-eoyl-[acyl-carrier protein] + H+ + NADPH => (R)-3-hydroxy-cis-myristol-7-eoyl-[acyl-carrier protein] + NADP+  (cytosol)
   Genes: WP_014393569.1 or WP_014393852.1 or WP_014395451.1 or WP_014397382.1 or WP_014399459.1

56. 3-hydroxyacyl-[acyl-carrier-protein] dehydratase (n-C14:1) (3HAD141), EC 4.2.1.61
   (R)-3-hydroxy-cis-myristol-7-eoyl-[acyl-carrier protein] => H2O + Trans-3-cis-7-myristoleoyl-[acyl-carrier protein]  (cytosol)
   Genes: WP_014398643.1 or WP_043323005.1

57. Enoyl-[acyl-carrier-protein] reductase (NADH) (n-C14:1) (EAR141x), EC 1.3.1.9
   H+ + NADH + Trans-3-cis-7-myristoleoyl-[acyl-carrier protein] => NAD+ + Cis-tetradec-7-enoyl-[acyl-carrier protein] (n-C14:1)  (cytosol)
   Genes: WP_014393393.1

58. D-alanine-D-alanine ligase (reversible) (ALAALAr), EC 6.3.2.4
   2 D-Alanine + ATP <=> ADP + D-Alanyl-D-alanine + H+ + Phosphate  (cytosol)
   Genes: WP_014396664.1 or WP_014398880.1 or WP_014399022.1

59. UDP-N-acetylmuramoyl-L-alanyl-D-glutamyl-meso-2,6-diaminopimeloyl-D-alanyl-D-alanine synthetase (UGMDDS), EC 6.3.2.10
   D-Alanyl-D-alanine + ATP + UDP-N-acetylmuramoyl-L-alanyl-D-gamma-glutamyl-meso-2,6-diaminopimelate => ADP + H+ + Phosphate + UDP-N-acetylmuramoyl-L-alanyl-D-glutamyl-meso-2,6-diaminopimeloyl-D-alanyl-D-alanine  (cytosol)
   Genes: WP_014398887.1

60. Phospho-N-acetylmuramoyl-pentapeptide-transferase (meso-2,6-diaminopimelate) (PAPPT3), EC 2.7.8.13
   Undecaprenyl phosphate + UDP-N-acetylmuramoyl-L-alanyl-D-glutamyl-meso-2,6-diaminopimeloyl-D-alanyl-D-alanine => Undecaprenyl-diphospho-N-acetylmuramoyl-L-alanyl-D-glutamyl-meso-2,6-diaminopimeloyl-D-alanyl-D-alanine + UMP  (cytosol)
   Genes: WP_014398886.1

61. UDP-N-acetylglucosamine-N-acetylmuramyl-(pentapeptide)pyrophosphoryl-undecaprenol N-acetylglucosamine transferase (UAGPT3), EC 2.4.1.227
   UDP-N-acetyl-D-glucosamine + Undecaprenyl-diphospho-N-acetylmuramoyl-L-alanyl-D-glutamyl-meso-2,6-diaminopimeloyl-D-alanyl-D-alanine => H+ + Undecaprenyl-diphospho-N-acetylmuramoyl-(N-acetylglucosamine)-L-ala-D-glu-meso-2,6-diaminopimeloyl-D-ala-D-ala + UDP  (cytosol)
   Genes: WP_014398883.1

62. Ethanolamine ammonia-lyase (ETHAAL), EC 4.3.1.7
   Ethanolamine => Acetaldehyde + Ammonium  (cytosol)

63. Fatty-acid-CoA ligase (decanoate transport via vectoral Co-A coupling) (FACOAL100t2pp)
   ATP [cytosol] + CoA [cytosol] + Decanoate (n-C10:0) [periplasm] + H+ [periplasm] => AMP [cytosol] + Decanoyl-CoA (n-C10:0CoA) [cytosol] + H+ [cytosol] + Diphosphate [cytosol]
   Genes: WP_014394438.1 or WP_014394894.1 or WP_014398643.1 or WP_014399775.1 or WP_043323537.1

64. Fatty-acid-CoA thioesterase (decanoate) (FACOAE100), EC 3.1.2.2
   Decanoyl-CoA (n-C10:0CoA) + H2O => CoA + Decanoate (n-C10:0) + H+  (cytosol)
   Genes: WP_014397967.1

65. Fatty-acid-CoA ligase (dodecanoate transport via vectoral Co-A coupling) (FACOAL120t2pp)
   ATP [cytosol] + CoA [cytosol] + Dodecanoate (n-C12:0) [periplasm] + H+ [periplasm] => AMP [cytosol] + Dodecanoyl-CoA (n-C12:0CoA) [cytosol] + H+ [cytosol] + Diphosphate [cytosol]
   Genes: WP_014394438.1 or WP_014394894.1 or WP_014398643.1 or WP_014399775.1 or WP_043323537.1

66. Fatty-acid-CoA thioesterase (dodecanoate) (FACOAE120), EC 3.1.2.2
   Dodecanoyl-CoA (n-C12:0CoA) + H2O => CoA + Dodecanoate (n-C12:0) + H+  (cytosol)
   Genes: WP_014397967.1

67. Fatty-acid-CoA ligase (tetradecanoate transport via vectoral Co-A coupling) (FACOAL140t2pp)
   ATP [cytosol] + CoA [cytosol] + H+ [periplasm] + Tetradecanoate (n-C14:0) [periplasm] => AMP [cytosol] + H+ [cytosol] + Diphosphate [cytosol] + Tetradecanoyl-CoA (n-C14:0CoA) [cytosol]
   Genes: WP_014394438.1 or WP_014394894.1 or WP_014398643.1 or WP_014399775.1 or WP_043323537.1

68. Fatty-acid-CoA thioesterase (tetradecanoate) (FACOAE140), EC 3.1.2.2
   H2O + Tetradecanoyl-CoA (n-C14:0CoA) => CoA + H+ + Tetradecanoate (n-C14:0)  (cytosol)
   Genes: WP_014397967.1 or WP_014398245.1

69. Fatty-acid-CoA ligase (tetradecenoate transport via vectoral Co-A coupling) (FACOAL141t2pp)
   ATP [cytosol] + CoA [cytosol] + H+ [periplasm] + Tetradecenoate (n-C14:1) [periplasm] => AMP [cytosol] + H+ [cytosol] + Diphosphate [cytosol] + Tetradecenoyl-CoA (n-C14:1CoA) [cytosol]
   Genes: WP_014394438.1 or WP_014394894.1 or WP_014399775.1 or WP_043323537.1

70. Fatty-acid-CoA thioesterase (tetradecenoate) (FACOAE141)
   H2O + Tetradecenoyl-CoA (n-C14:1CoA) => CoA + H+ + Tetradecenoate (n-C14:1)  (cytosol)
   Genes: WP_014397967.1

71. Fatty-acid-CoA ligase (hexadecanoate transport via vectoral Co-A coupling) (FACOAL160t2pp)
   ATP [cytosol] + CoA [cytosol] + H+ [periplasm] + Hexadecanoate (n-C16:0) [periplasm] => AMP [cytosol] + H+ [cytosol] + Palmitoyl-CoA (n-C16:0CoA) [cytosol] + Diphosphate [cytosol]
   Genes: WP_014394438.1 or WP_014394894.1 or WP_014398643.1 or WP_014399775.1 or WP_043323537.1

72. Fatty-acid-CoA thioesterase (hexadecanoate) (FACOAE160), EC 3.1.2.22
   H2O + Palmitoyl-CoA (n-C16:0CoA) => CoA + H+ + Hexadecanoate (n-C16:0)  (cytosol)
   Genes: WP_014397967.1 or WP_014398245.1

73. Fatty-acid-CoA ligase (hexadecenoate transport via vectoral Co-A coupling) (FACOAL161t2pp)
   ATP [cytosol] + CoA [cytosol] + H+ [periplasm] + Hexadecenoate (n-C16:1) [periplasm] => AMP [cytosol] + H+ [cytosol] + Hexadecenoyl-CoA (n-C16:1CoA) [cytosol] + Diphosphate [cytosol]
   Genes: WP_014394438.1 or WP_014394894.1 or WP_014399775.1 or WP_043323537.1

74. Fatty-acid-CoA thioesterase (hexadecenoate) (FACOAE161)
   H2O + Hexadecenoyl-CoA (n-C16:1CoA) => CoA + H+ + Hexadecenoate (n-C16:1)  (cytosol)
   Genes: WP_014397967.1 or WP_014398245.1

75. Fatty-acid-CoA ligase (octadecanoate transport via vectoral Co-A coupling) (FACOAL180t2pp)
   ATP [cytosol] + CoA [cytosol] + H+ [periplasm] + Octadecanoate (n-C18:0) [periplasm] => AMP [cytosol] + H+ [cytosol] + Diphosphate [cytosol] + Stearoyl-CoA (n-C18:0CoA) [cytosol]
   Genes: WP_014394438.1 or WP_014394894.1 or WP_014399775.1 or WP_043323537.1

76. Fatty-acid-CoA thioesterase (octadecanoate) (FACOAE180), EC 3.1.2.2
   H2O + Stearoyl-CoA (n-C18:0CoA) => CoA + H+ + Octadecanoate (n-C18:0)  (cytosol)
   Genes: WP_014397967.1

77. Fatty-acid-CoA ligase (octadecenoate transport via vectoral Co-A coupling) (FACOAL181t2pp)
   ATP [cytosol] + CoA [cytosol] + H+ [periplasm] + Octadecenoate (n-C18:1) [periplasm] => AMP [cytosol] + H+ [cytosol] + Octadecenoyl-CoA (n-C18:1CoA) [cytosol] + Diphosphate [cytosol]
   Genes: WP_014394438.1 or WP_014394894.1 or WP_014399775.1 or WP_043323537.1

78. Fatty-acid-CoA thioesterase (octadecenoate) (FACOAE181)
   H2O + Octadecenoyl-CoA (n-C18:1CoA) => CoA + H+ + Octadecenoate (n-C18:1)  (cytosol)
   Genes: WP_014397967.1

79. Fatty-acid-CoA ligase (hexanoate transport via vectoral Co-A coupling) (FACOAL60t2pp)
   ATP [cytosol] + CoA [cytosol] + H+ [periplasm] + Hexanoate (n-C6:0) [periplasm] => AMP [cytosol] + H+ [cytosol] + Hexanoyl-CoA (n-C6:0CoA) [cytosol] + Diphosphate [cytosol]
   Genes: WP_014394438.1 or WP_014394894.1 or WP_014398643.1 or WP_014399775.1 or WP_043323537.1

80. Fatty-acid-CoA thioesterase (hexanoate) (FACOAE60)
   H2O + Hexanoyl-CoA (n-C6:0CoA) => CoA + H+ + Hexanoate (n-C6:0)  (cytosol)
   Genes: WP_014397967.1

81. Fatty-acid-CoA ligase (octanoate transport via vectoral Co-A coupling) (FACOAL80t2pp)
   ATP [cytosol] + CoA [cytosol] + H+ [periplasm] + Octanoate (n-C8:0) [periplasm] => AMP [cytosol] + H+ [cytosol] + Octanoyl-CoA (n-C8:0CoA) [cytosol] + Diphosphate [cytosol]
   Genes: WP_014394438.1 or WP_014394894.1 or WP_014398643.1 or WP_014399775.1 or WP_043323537.1

82. Fatty-acid-CoA thioesterase (octanoate) (FACOAE80)
   H2O + Octanoyl-CoA (n-C8:0CoA) => CoA + H+ + Octanoate (n-C8:0)  (cytosol)
   Genes: WP_014397967.1

83. Glucosamine-1-phosphate N-acetyltransferase (G1PACT), EC 2.3.1.157
   Acetyl-CoA + D-Glucosamine 1-phosphate => N-Acetyl-D-glucosamine 1-phosphate + CoA + H+  (cytosol)
   Genes: WP_014399617.1 or WP_043321092.1

84. UDP-N-acetylglucosamine diphosphorylase (UAGDP), EC 2.7.7.23
   N-Acetyl-D-glucosamine 1-phosphate + H+ + UTP => Diphosphate + UDP-N-acetyl-D-glucosamine  (cytosol)
   Genes: WP_014395732.1 or WP_014399617.1 or WP_043321092.1

85. UDP-N-acetylglucosamine 1-carboxyvinyltransferase (UAGCVT), EC 2.5.1.7
   Phosphoenolpyruvate + UDP-N-acetyl-D-glucosamine => Phosphate + UDP-N-acetyl-3-O-(1-carboxyvinyl)-D-glucosamine  (cytosol)
   Genes: WP_043321228.1

86. UDP-N-acetylenolpyruvoylglucosamine reductase (UAPGR), EC 1.3.1.98
   H+ + NADPH + UDP-N-acetyl-3-O-(1-carboxyvinyl)-D-glucosamine => NADP+ + UDP-N-acetylmuramate  (cytosol)
   Genes: WP_014398881.1

87. UDP-N-acetylmuramoyl-L-alanine synthetase (UAMAS), EC 6.3.2.8
   L-Alanine + ATP + UDP-N-acetylmuramate => ADP + H+ + Phosphate + UDP-N-acetylmuramoyl-L-alanine  (cytosol)
   Genes: WP_014398882.1

88. UDP-N-acetylmuramoyl-L-alanyl-D-glutamate synthetase (UAMAGS), EC 6.3.2.9
   ATP + D-Glutamate + UDP-N-acetylmuramoyl-L-alanine => ADP + H+ + Phosphate + UDP-N-acetylmuramoyl-L-alanyl-D-glutamate  (cytosol)
   Genes: WP_014398885.1

89. UDP-N-acetylmuramoyl-L-alanyl-D-glutamyl-meso-2,6-diaminopimelate synthetase (UAAGDS), EC 6.3.2.13
   Meso-2,6-Diaminoheptanedioate + ATP + UDP-N-acetylmuramoyl-L-alanyl-D-glutamate => ADP + H+ + Phosphate + UDP-N-acetylmuramoyl-L-alanyl-D-gamma-glutamyl-meso-2,6-diaminopimelate  (cytosol)
   Genes: WP_014398888.1

90. Alpha-D-glucose cytidylyltransferase (G1PCTYT), EC 2.7.7.33
   CTP + D-Glucose 1-phosphate + H+ <=> Diphosphate + CDP-glucose  (cytosol)

91. CDP glucose 4 6 dehydratase (CDPGLC46DH), EC 4.2.1.45
   CDP-glucose => H2O + CDP-4-dehydro-6-deoxy-D-glucose  (cytosol)

92. CDP 4 dehydro 6 deoxyglucose reductase (CDP4D6DGLCRx)
   H+ + NADH + CDP-4-dehydro-6-deoxy-D-glucose => H2O + NAD+ + CDP-4-dehydro-3-6-dideoxy-D-glucose  (cytosol)

93. CDP abequose synthase (CDPABEQS)
   H+ + NADH + CDP-4-dehydro-3-6-dideoxy-D-glucose => NAD+ + CDP-abequose  (cytosol)

94. Abequosyl transferase (UDCPAT)
   CDP-abequose + Undecaprenyl diphosphate galactose-rhamnose-mannose => CDP + H+ + Undecaprenyl diphosphate galactose-rhamnose-mannose-abequose  (cytosol)

95. O-antigen Acetyl-Transferase (OACT)
   Acetyl-CoA + Undecaprenyl diphosphate galactose-rhamnose-mannose-abequose => CoA + Undecaprenyl diphosphate galactose-rhamnose-mannose-abequose-acetyl  (cytosol)

96. Glucose-1-phosphate thymidylyltransferase (G1PTT), EC 2.7.7.24
   DTTP + D-Glucose 1-phosphate + H+ => DTDPglucose + Diphosphate  (cytosol)
   Genes: WP_014397616.1 or WP_014397630.1

97. DTDPglucose 4,6-dehydratase (TDPGDH), EC 4.2.1.46
   DTDPglucose => DTDP-4-dehydro-6-deoxy-D-glucose + H2O  (cytosol)
   Genes: WP_014394387.1 or WP_014397618.1 or WP_014397629.1 or WP_014399552.1

98. DTDP-4-dehydrorhamnose 3,5-epimerase (TDPDRE), EC 5.1.3.13
   DTDP-4-dehydro-6-deoxy-D-glucose => DTDP-4-dehydro-6-deoxy-L-mannose  (cytosol)
   Genes: WP_014397615.1

99. DTDP-4-dehydrorhamnose reductase (TDPDRR), EC 1.1.1.133
   DTDP-4-dehydro-6-deoxy-L-mannose + H+ + NADPH => DTDP-L-rhamnose + NADP+  (cytosol)
   Genes: WP_014397617.1

100. Rhamnosyl transferase (UDCPRT)
   DTDP-L-rhamnose + Undecaprenyl diphosphate galactose => DTDP + H+ + Undecaprenyl diphosphate galactose-rhamnose  (cytosol)

101. Mannosyl transferase (UDCPMT)
   GDP-D-mannose + Undecaprenyl diphosphate galactose-rhamnose => GDP + H+ + Undecaprenyl diphosphate galactose-rhamnose-mannose  (cytosol)

102. UTP-glucose-1-phosphate uridylyltransferase (irreversible) (GALUi), EC 2.7.7.9
   D-Glucose 1-phosphate + H+ + UTP => Diphosphate + UDPglucose  (cytosol)
   Genes: WP_014394178.1 or WP_014395732.1

103. UDPglucose 6-dehydrogenase (UDPGD), EC 1.1.1.22
   H2O + 2 NAD+ + UDPglucose => 3 H+ + 2 NADH + UDP-D-glucuronate  (cytosol)
   Genes: WP_014393839.1 or WP_043323780.1

104. Glutamine-fructose-6-phosphate transaminase (GF6PTA), EC 2.6.1.16
   D-Fructose 6-phosphate + L-Glutamine => D-Glucosamine 6-phosphate + L-Glutamate  (cytosol)
   Genes: WP_014393996.1 or WP_014394123.1

105. Phosphoglucosamine mutase (PGAMT), EC 5.4.2.10
   D-Glucosamine 1-phosphate <=> D-Glucosamine 6-phosphate  (cytosol)
   Genes: WP_014395369.1 or WP_014396361.1

106. Glutamate racemase (GLUR), EC 5.1.1.3
   D-Glutamate <=> L-Glutamate  (cytosol)
   Genes: WP_014399032.1

107. Mannose-1-phosphate guanylyltransferase (GDP) (MAN1PT2), EC 2.7.7.22
   GDP + H+ + D-Mannose 1-phosphate => GDP-D-mannose + Phosphate  (cytosol)
   Genes: WP_014397344.1 or WP_014399879.1

108. GDP-mannose mannosyl hydrolase (GDPMNH)
   GDP-D-mannose + H2O => GDP + H+ + D-Mannose  (cytosol)

109. Myo-inositol 1-phosphatase (MI1PP), EC 3.1.3.25
   H2O + 1D-myo-Inositol 1-phosphate => Myo-Inositol + Phosphate  (cytosol)
   Genes: WP_014394783.1

110. Undecaprenyl-diphosphatase (UDCPDP)
   H2O + Undecaprenyl diphosphate => H+ + Phosphate + Undecaprenyl phosphate  (cytosol)
   Genes: WP_014399893.1

111. Undecaprenol-phosphate galactosephosphotransferase (UDCPGT)
   2 H+ + Undecaprenyl phosphate + UDPgalactose => UMP + Undecaprenyl diphosphate galactose  (cytosol)

112. Undecaprenyl phosphate 4-amino-4-deoxy L-arabinose synthase (UPLA4NT)
   Undecaprenyl phosphate + Uridine 5''-diphospho-{beta}-4-deoxy-4-amino-L-arabinose => Undecaprenyl phosphate-4-amino-4-deoxy-L-arabinose + UDP  (cytosol)
   Genes: WP_014400169.1